Pantothenate and CoA biosynthesis in unclassified Faecalibacterium (metagenomic species pangenome msp_1846)
Subsystem of Gut microbiome atlas model msp_1846, a genome-scale metabolic model of unclassified Faecalibacterium (metagenomic species pangenome msp_1846). It holds 11 reactions.
The model file names no subsystems; reactions are grouped by the subsystem or pathway that their identifiers have in BiGG, VMH, KEGG or MetaCyc, so a group may be only a fragment of its pathway.

1. 2-Acetolactate pyruvate-lyase (carboxylating) (rxn00003), EC 2.2.1.6, 4.1.3.18
   2 Pyruvate + H+ -> CO2 + ALCTT  (cytosol)

2. 2,3-Dihydroxy-3-methylbutanoate hydro-lyase (rxn00898), EC 4.2.1.9
   2,3-Dihydroxy-isovalerate -> H2O + 3-Methyl-2-oxobutanoate  (cytosol)

3. (R)-Pantoate:NADP+ 2-oxidoreductase (rxn01790), EC 1.1.1.169
   NADPH + H+ + 2-Dehydropantoate -> NADP + Pantoate  (cytosol)

4. ATP:pantothenate 4'-phosphotransferase (rxn02128), EC 2.7.1.33, 2.7.1.34
   ATP + Pantetheine -> ADP + Phosphopantetheine  (cytosol)

5. ATP:pantetheine-4'-phosphate adenylyltransferase (rxn02175), EC 2.7.7.3
   ATP + Phosphopantetheine <-> PPi + Dephospho-CoA  (cytosol)

6. ATP:dephospho-CoA 3'-phosphotransferase (rxn00100), EC 2.7.1.24
   ATP + Dephospho-CoA -> ADP + CoA  (cytosol)

7. Dephospho-CoA nucleotidohydrolase (rxn02176), EC 3.6.1.9
   H2O + Dephospho-CoA -> AMP + Phosphopantetheine  (cytosol)

8. ATP:pantothenate 4'-phosphotransferase (rxn03047), EC 2.7.1.33
   ATP + N-Pantothenoylcysteine <-> ADP + (R)-4'-Phosphopantothenoyl-L-cysteine  (cytosol)

9. N-[(R)-4'-Phosphopantothenoyl]-L-cysteine carboxy-lyase (rxn02341), EC 4.1.1.36
   H+ + (R)-4'-Phosphopantothenoyl-L-cysteine -> CO2 + Phosphopantetheine  (cytosol)

10. ATP:pantothenate 4'-phosphotransferase (rxn12510), EC 2.7.1.33
   ATP + PAN -> ADP + 4-phosphopantothenate  (cytosol)

11. phosphopantothenate-cysteine ligase (rxn09177), EC 6.3.2.5
   CTP + L-Cysteine + 4-phosphopantothenate -> PPi + CMP + (R)-4'-Phosphopantothenoyl-L-cysteine  (cytosol)